Tricarboxylic acid cycle in Hyphomonas polymorpha PS728

Class: Carbohydrate metabolism. Proteins placed by automatic annotation (unreviewed entries).

Sub-pathway: isocitrate from oxaloacetate
Step 1 of 2: citrate synthase (unknown stereospecificity) (EC 2.3.3.16); citrate (Si)-synthase (EC 2.3.3.1). Genes: HPO_16068 (A0A062V5I5), HPO_13682 (A0A062V6M2)
  oxaloacetate + acetyl-CoA + H2O = citrate + CoA + H(+) [RHEA:16845]
Step 2 of 2: aconitate hydratase (EC 4.2.1.3); 2-methylisocitrate dehydratase (EC 4.2.1.99). Genes: HPO_09263 (A0A062VEF7)
  citrate = D-threo-isocitrate [RHEA:10336]
  (2S,3R)-3-hydroxybutane-1,2,3-tricarboxylate = 2-methyl-cis-aconitate + H2O [RHEA:17941]

Sub-pathway: succinate from succinyl-CoA (ligase route)
Step 1 of 1: succinate--CoA ligase (ADP-forming) (EC 6.2.1.5); succinate--CoA ligase (GDP-forming) (EC 6.2.1.4). Genes: sucD (HPO_11938, A0A062VEX9)
  succinate + ATP + CoA = succinyl-CoA + ADP + phosphate [RHEA:17661]
  GTP + succinate + CoA = succinyl-CoA + GDP + phosphate [RHEA:22120]
Step 1 of 1: succinate--CoA ligase (ADP-forming) (EC 6.2.1.5); succinate--CoA ligase (GDP-forming) (EC 6.2.1.4); malate--CoA ligase (EC 6.2.1.9). Genes: sucC (HPO_11933, A0A062VCM1)
  succinate + ATP + CoA = succinyl-CoA + ADP + phosphate [RHEA:17661]
  GTP + succinate + CoA = succinyl-CoA + GDP + phosphate [RHEA:22120]
  (S)-malate + ATP + CoA = (S)-malyl-CoA + ADP + phosphate [RHEA:26193]

Sub-pathway: fumarate from succinate (eukaryal route)
Step 1 of 1: succinate dehydrogenase (EC 1.3.5.1). Genes: sdhA (HPO_19078, A0A062V8Z9), sdhB (HPO_19068, A0A062VF07)
  a quinone + succinate = fumarate + a quinol [RHEA:40523]

Sub-pathway: (S)-malate from fumarate
Step 1 of 1: fumarate hydratase (EC 4.2.1.2). Genes: fumC (HPO_00345, A0A062VL64)
  (S)-malate = fumarate + H2O [RHEA:12460]

Not placed at a step:
Other members. Genes: HPO_19083 (A0A062VB87), HPO_16063 (A0A062VGT6)
